EMBL GEMs Actinomyces slackii ATCC 49928: 4 hydroxyphenylacetate catabolism
Organism: Actinomyces slackii ATCC 49928
6 reactions and 4 genes.
The model file names no subsystems; reactions are grouped by the subsystem or pathway that their identifiers have in BiGG, VMH, KEGG or MetaCyc, so a group may be only a fragment of its pathway.

- Flavin adenine dinucleotide reduced + O2 + 4-Hydroxyphenylacetate -> Flavin adenine dinucleotide oxidized + H2O + 3-4-Dihydroxyphenylacetate in the cytosol. 4 hydroxyphenylacetate 3 monooxygenase FADH2 (EC 1.14.14.9), encoded by WP_034514772.1.
- O2 + 3-4-Dihydroxyphenylacetate -> H+ + 2-Hydroxy-5-carboxymethylmuconate-Semialdehyde in the cytosol. 3 4 dihydroxyphenylacetate 2 3 dioxygenase (EC 1.13.11.15), no gene assigned.
- H+ + Nicotinamide adenine dinucleotide - reduced + O2 + 4-Hydroxyphenylacetate -> H2O + Nicotinamide adenine dinucleotide + 3-4-Dihydroxyphenylacetate in the cytosol. 4 hydroxyphenylacetate 3 monooxygenase nadh (EC 1.14.14.9), encoded by WP_034514758.1 or WP_034514772.1.
- H+ + 5-Carboxy-2-oxohept-3-enedioate -> CO2 + 2-Hydroxyhepta-2-4-dienedioate in the cytosol. 5 carboxy 2 oxohept 3 enedioate decarboxylation, encoded by WP_026426749.1.
- H2O + 2-Hydroxyhepta-2-4-dienedioate -> 4-Hydroxy-2-ketopimelate in the cytosol. 2hh24dd hydratase, no gene assigned.
- 4-Hydroxy-2-ketopimelate -> Pyruvate + Succinic semialdehyde in the cytosol. 4h2kpi Lyase (EC 4.1.2.52), encoded by WP_026426756.1.